# Protein processing in endoplasmic reticulum - Richelia sinica
KEGG pathway rsin04141
Organism: Richelia sinica (Prokaryotes > Bacteria > Cyanobacteriota > Richelia)
Projected from a reference pathway through KEGG orthologs, so not all of it need apply to this organism.
Only part of this genome's gene assignments is listed here.
Class: Genetic Information Processing > Folding, sorting and degradation

[Genes]
- B6N60_04431: ATP-binding region, ATPase domain protein [K04079]
